DTTP biosynthesis in Pengzhenrongella frigida

Class: Pyrimidine metabolism. Proteins placed by automatic annotation (unreviewed entries).

Member: thymidylate synthase (EC 2.1.1.45). Genes: thyA (EUA98_02935, A0A4Q5N4W0)
  dUMP + (6R)-5,10-methylene-5,6,7,8-tetrahydrofolate = 7,8-dihydrofolate + dTMP [RHEA:12104]
